A KEGG organism pathway
Organism: Lignipirellula cremea (Prokaryotes > Bacteria > Planctomycetota > Lignipirellula)
The steps and any description are KEGG's general ones. This genome's genes are matched to them by orthology.

[Reaction sequence 1]
(1) Acetyl-CoA + Oxaloacetate <=> Citrate. Citrate + CoA <=> Acetyl-CoA + H2O + Oxaloacetate (R00351, EC 2.3.3.1, 2.3.3.5). Catalysed by citrate synthase: gltA2 (Pla8534_32730); 2-methylcitrate synthase: citZ (Pla8534_27200).
(2) Citrate <=> Isocitrate. Citrate <=> cis-Aconitate + H2O (R01325, EC 4.2.1.3). Catalysed by aconitate hydratase A / 2-methylisocitrate dehydratase: acn (Pla8534_58380). Then: Isocitrate <=> cis-Aconitate + H2O (R01900, EC 4.2.1.3). Catalysed by aconitate hydratase A / 2-methylisocitrate dehydratase: acn. Alternatively: Citrate <=> Isocitrate (R01324, EC 4.2.1.3). Catalysed by aconitate hydratase A / 2-methylisocitrate dehydratase: acn.
(3) Isocitrate <=> 2-Oxoglutarate. Isocitrate + NAD+ <=> 2-Oxoglutarate + CO2 + NADH + H+ (R00709, EC 1.1.1.41). Catalysed by isocitrate dehydrogenase (NAD+): icd (Pla8534_40010).
(4) 2-Oxoglutarate + Enzyme N6-(lipoyl)lysine => [Dihydrolipoyllysine-residue succinyltransferase] S-succinyldihydrolipoyllysine. 2-Oxoglutarate + Thiamin diphosphate <=> 3-Carboxy-1-hydroxypropyl-ThPP + CO2 (R00621, EC 1.2.4.2). Catalysed by 2-oxoglutarate dehydrogenase E1 component: sucA (Pla8534_28080). Then: 3-Carboxy-1-hydroxypropyl-ThPP + Enzyme N6-(lipoyl)lysine <=> [Dihydrolipoyllysine-residue succinyltransferase] S-succinyldihydrolipoyllysine + Thiamin diphosphate (R03316, EC 1.2.4.2). Catalysed by 2-oxoglutarate dehydrogenase E1 component: sucA. Alternatively: 2-Oxoglutarate + Enzyme N6-(lipoyl)lysine <=> [Dihydrolipoyllysine-residue succinyltransferase] S-succinyldihydrolipoyllysine + CO2 (R01700, EC 1.2.4.2). Catalysed by 2-oxoglutarate dehydrogenase E1 component: sucA.
(5) [Dihydrolipoyllysine-residue succinyltransferase] S-succinyldihydrolipoyllysine <=> Succinyl-CoA + Enzyme N6-(dihydrolipoyl)lysine. Succinyl-CoA + Enzyme N6-(dihydrolipoyl)lysine <=> CoA + [Dihydrolipoyllysine-residue succinyltransferase] S-succinyldihydrolipoyllysine (R02570, EC 2.3.1.61). Catalysed by 2-oxoglutarate dehydrogenase E2 component (dihydrolipoamide succinyltransferase): sucB (Pla8534_38920).
(6) Enzyme N6-(dihydrolipoyl)lysine <=> Enzyme N6-(lipoyl)lysine. Enzyme N6-(dihydrolipoyl)lysine + NAD+ <=> Enzyme N6-(lipoyl)lysine + NADH + H+ (R07618, EC 1.8.1.4). Catalysed by dihydrolipoyl dehydrogenase: lpdA (Pla8534_12790).
* Alternative to steps 4-5: 2-Oxoglutarate <=> Succinyl-CoA. 2 Reduced ferredoxin + Succinyl-CoA + CO2 + 2 H+ <=> 2 Oxidized ferredoxin + 2-Oxoglutarate + CoA (R01197, EC 1.2.7.11, 1.2.7.3). Catalysed by 2-oxoglutarate/2-oxoacid ferredoxin oxidoreductase subunit alpha: korA (Pla8534_60610); 2-oxoglutarate/2-oxoacid ferredoxin oxidoreductase subunit beta: korB (Pla8534_60620).
(7) Succinyl-CoA <=> Succinate. ATP + Succinate + CoA <=> ADP + Orthophosphate + Succinyl-CoA (R00405, EC 6.2.1.5). Catalysed by succinyl-CoA synthetase alpha subunit: sucD_2 (Pla8534_36820); succinyl-CoA synthetase beta subunit: sucC (Pla8534_36810).
(8) Succinate <=> Fumarate. Quinone + Succinate <=> Hydroquinone + Fumarate (R02164, EC 1.3.5.1). Catalysed by succinate dehydrogenase flavoprotein subunit: frdA (Pla8534_34640); succinate dehydrogenase iron-sulfur subunit: frdB_1 (Pla8534_18610), frdB_2 (Pla8534_34650); succinate dehydrogenase cytochrome b subunit: sdhC (Pla8534_34630).
(9) Fumarate <=> (S)-Malate. (S)-Malate <=> Fumarate + H2O (R01082, EC 4.2.1.2). Catalysed by fumarate hydratase, class II: fumC (Pla8534_61410).
(10) (S)-Malate <=> Oxaloacetate. (S)-Malate + NAD+ <=> Oxaloacetate + NADH + H+ (R00342, EC 1.1.1.37). Catalysed by malate dehydrogenase: mdh (Pla8534_31190).

[Reaction sequence 2]
(1) Pyruvate + Thiamin diphosphate => 2-(alpha-Hydroxyethyl)thiamine diphosphate. Pyruvate + Thiamin diphosphate <=> 2-(alpha-Hydroxyethyl)thiamine diphosphate + CO2 (R00014, EC 1.2.4.1). Catalysed by pyruvate dehydrogenase E1 component: aceE (Pla8534_50730).
(2) 2-(alpha-Hydroxyethyl)thiamine diphosphate + Enzyme N6-(lipoyl)lysine <=> [Dihydrolipoyllysine-residue acetyltransferase] S-acetyldihydrolipoyllysine + Thiamin diphosphate (R03270, EC 1.2.4.1). Catalysed by pyruvate dehydrogenase E1 component: aceE.
(3) [Dihydrolipoyllysine-residue acetyltransferase] S-acetyldihydrolipoyllysine <=> Acetyl-CoA + Enzyme N6-(dihydrolipoyl)lysine. Acetyl-CoA + Enzyme N6-(dihydrolipoyl)lysine <=> CoA + [Dihydrolipoyllysine-residue acetyltransferase] S-acetyldihydrolipoyllysine (R02569, EC 2.3.1.12). Catalysed by pyruvate dehydrogenase E2 component (dihydrolipoyllysine-residue acetyltransferase): pdhC (Pla8534_50740).
* Alternative to steps 1-3: Pyruvate => Acetyl-CoA. Pyruvate + CoA + NAD+ <=> Acetyl-CoA + CO2 + NADH + H+ (R00209, EC 1.2.1.104). Catalysed by pyruvate dehydrogenase E1 component: aceE; dihydrolipoyl dehydrogenase: lpdA; pyruvate dehydrogenase E2 component (dihydrolipoyllysine-residue acetyltransferase): pdhC. Alternatively: 2 Reduced ferredoxin + Acetyl-CoA + CO2 + 2 H+ <=> 2 Oxidized ferredoxin + Pyruvate + CoA (R01196, EC 1.2.7.1, 1.2.7.11). Catalysed by 2-oxoglutarate/2-oxoacid ferredoxin oxidoreductase subunit alpha: korA; 2-oxoglutarate/2-oxoacid ferredoxin oxidoreductase subunit beta: korB; pyruvate-ferredoxin/flavodoxin oxidoreductase: nifJ (Pla8534_67870). Alternatively: Pyruvate + CoA + Oxidized flavodoxin <=> Acetyl-CoA + CO2 + Reduced flavodoxin (R10866, EC 1.2.8.1). Catalysed by pyruvate-ferredoxin/flavodoxin oxidoreductase: nifJ.
(4) Enzyme N6-(dihydrolipoyl)lysine <=> Enzyme N6-(lipoyl)lysine. Reaction R07618 (lpdA), as in step 6 of reaction sequence 1.

[Further reactions]
* Oxaloacetate => Phosphoenolpyruvate. ATP + Oxaloacetate <=> ADP + Phosphoenolpyruvate + CO2 (R00341, EC 4.1.1.49). Catalysed by phosphoenolpyruvate carboxykinase (ATP): pckA (Pla8534_47830).
* Pyruvate => Oxaloacetate. ATP + Pyruvate + HCO3- <=> ADP + Orthophosphate + Oxaloacetate (R00344, EC 6.4.1.1). Catalysed by pyruvate carboxylase subunit B: cfiA (Pla8534_41110).

The pathway described above: Citrate cycle (TCA cycle) - Lignipirellula cremea
KEGG pathway lcre00020
Class: Metabolism > Carbohydrate metabolism

[Modules complete in this genome]
* Citrate cycle, first carbon oxidation, oxaloacetate => 2-oxoglutarate (M00010)
* Citrate cycle, second carbon oxidation, 2-oxoglutarate => oxaloacetate (M00011)
* Gluconeogenesis, oxaloacetate => fructose-6P (M00003)
* Citrate cycle (TCA cycle, Krebs cycle) (M00009)
* Pyruvate oxidation, pyruvate => acetyl-CoA (M00307)
* Methylcitrate cycle (M00982)
